Lysine biosynthesis in Mycobacterium senriense
Subsystem of 2775496.3 (emmamglass/ProbioticsAndWomensHealth), a genome-scale metabolic model of Mycobacterium senriense. It holds 11 reactions and 28 genes.
The model file names no subsystems; reactions are grouped by the subsystem or pathway that their identifiers have in BiGG, VMH, KEGG or MetaCyc, so a group may be only a fragment of its pathway.
Identifiers like msm:MSMEG_4632 are KEGG genes, often of other species, which seem to stand in for this genome's matching genes.

- Saccharopine + H2O + NAD <=> NADH + 2-Oxoglutarate + L-Lysine + H+ in the cytosol. N6-(L-1,3-Dicarboxypropyl)-L-Lysine:Nad+ Oxidoreductase (L-Lysine-Forming) (EC 1.5.1.7), encoded by msm:MSMEG_4632.
- 2-Oxoglutarate + L-2-Aminoadipate <=> 2-Oxoadipate + L-Glutamate in the cytosol. 2-Aminoadipic Aminotransferase (EC 2.6.1.39), encoded by mas:Mahau_2250 or dfg:B0537_08985 or sti:Sthe_2225 or abao:BEQ56_09255 or tsm:ASU32_18045 or otk:C6570_02750.
- 2-Oxoglutarate + N-Succinyl-L-2,6-diaminopimelate <=> L-Glutamate + N-Succinyl-L-2-amino-6-oxopimelate in the cytosol. N-Succinyl-L-2,6-Diaminoheptanedioate:2-Oxoglutarate Amino-Transferase (EC 2.6.1.17), encoded by mav:MAV_3115 or mit:OCO_08440 or crd:CRES_0728.
- tetrahydrodipicolinate + H2O + Succinyl-CoA <=> N-Succinyl-L-2-amino-6-oxopimelate + CoA in the cytosol. Succinyl-Coa:2,3,4,5-Tetrahydropyridine-2,6-Dicarboxylate N-Succinyltransferase (EC 2.3.1.117), encoded by slau:SLA_1436 or mmal:CKJ54_06095.
- N-Succinyl-L-2,6-diaminopimelate + H2O <=> LL-2,6-Diaminopimelate + Succinate in the cytosol. N-Succinyl-LL-2,6-diaminoheptanedioate amidohydrolase (EC 3.5.1.18), encoded by bagr:BA6348_07880 or mit:OCO_12570 or srq:SR187_7985.
- LL-2,6-Diaminopimelate <=> meso-2,6-Diaminopimelate in the cytosol. DAPE (EC 5.1.1.7), encoded by mmal:CKJ54_16125.
- meso-2,6-Diaminopimelate + H+ => CO2 + L-Lysine in the cytosol. DAP-decarboxylase (EC 4.1.1.20), encoded by mmal:CKJ54_06595 or alo:CRK58265 or caer:CSV91_01285 or mmal:CKJ54_05165 or odi:ODI_R2449.
- UDP-N-acetylmuramoyl-L-alanyl-D-glutamate + ATP + meso-2,6-Diaminopimelate => UDP-N-acetylmuramoyl-L-alanyl-D-gamma-glutamyl-meso-2-6-diaminopimelate + ADP + Phosphate + H+ in the cytosol. Udp-N-Acetylmuramoyl-L-Alanyl-D-Glutamate:(L)-Meso-2,6-Diaminoheptanedioate Gamma-Ligase (Adp-Forming) (EC 6.3.2.13), encoded by myo:OEM_20900.
- Ala-Ala + UDP-N-acetylmuramoyl-L-alanyl-D-gamma-glutamyl-meso-2-6-diaminopimelate + ATP <=> UDP-N-acetylmuramoyl-L-alanyl-D-glutamyl-6-carboxy-L-lysyl-D-alanyl- D-alanine + ADP + Phosphate + H+ in the cytosol. UDP-N-acetylmuramoyl-L-alanyl-D-glutamyl-meso-2,6-diaminopimeloyl-D-alanyl-D-alanine synthetase (EC 6.3.2.10, 6.3.2.15), encoded by mmal:CKJ54_10255 or hmo:HM1_1592 or halk:CUU95_12670 or upv:EJN92_15375.
- NAD + tetrahydrodipicolinate <=> Dihydrodipicolinate + NADH + H+ in the cytosol. (S)-2,3,4,5-tetrahydropyridine-2,6-dicarboxylate:NAD(P)+ oxidoreductase (EC 1.3.1.26), encoded by mav:MAV_3665 or mmal:CKJ54_16345.
- NADP + tetrahydrodipicolinate <=> NADPH + H+ + Dihydrodipicolinate in the cytosol. (S)-2,3,4,5-tetrahydropyridine-2,6-dicarboxylate:NAD(P)+ oxidoreductase (EC 1.3.1.26), encoded by mav:MAV_3665 or mmal:CKJ54_16345.